GMP biosynthesis in Amycolatopsis endophytica

Class: Purine metabolism. Proteins placed by automatic annotation (unreviewed entries).

Sub-pathway: GMP from XMP (L-Gln route)
Step 1 of 1: GMP synthase (glutamine-hydrolyzing) (EC 6.3.5.2). Genes: guaA (HNR02_001032, A0A853AYJ7)
  XMP + L-glutamine + ATP + H2O = GMP + L-glutamate + AMP + diphosphate + 2 H(+) [RHEA:11680]
